FMN biosynthesis in Rhodanobacter denitrificans

Class: Cofactor biosynthesis. Proteins placed by automatic annotation (unreviewed entries).

Sub-pathway: FMN from riboflavin (ATP route)
Step 1 of 1: riboflavin kinase (EC 2.7.1.26); FAD synthase (EC 2.7.7.2). Genes: R2APBS1_1237 (M4NKV0), DEO45_04465 (A0A368KJY5)
  riboflavin + ATP = FMN + ADP + H(+) [RHEA:14357]
  FMN + ATP + H(+) = FAD + diphosphate [RHEA:17237]
